A KEGG organism pathway
Organism: Sugiyamaella lignohabitans (Eukaryotes > Fungi > Ascomycetes > Dipodascomycetes)
The steps and any description are KEGG's general ones. This genome's genes are matched to them by orthology.

Reaction sequence 1:
(1) L-Leucine <=> 4-Methyl-2-oxopentanoate. L-Leucine + 2-Oxoglutarate <=> 4-Methyl-2-oxopentanoate + L-Glutamate (R01090, EC 2.6.1.42). Catalysed by branched-chain amino acid aminotransferase: BAT1 (AWJ20_2199), BAT2 (AWJ20_3272).
(2) 4-Methyl-2-oxopentanoate + Enzyme N6-(lipoyl)lysine => [Dihydrolipoyllysine-residue (2-methylpropanoyl)transferase] S-(3-methylbutanoyl)dihydrolipoyllysine. 4-Methyl-2-oxopentanoate + Thiamin diphosphate <=> 3-Methyl-1-hydroxybutyl-ThPP + CO2 (R07601, EC 1.2.4.4). Catalysed by 2-oxoisovalerate dehydrogenase E1 component subunit alpha: PDA1 (AWJ20_2913); 2-oxoisovalerate dehydrogenase E1 component subunit beta: PDB1 (AWJ20_885). Then: 3-Methyl-1-hydroxybutyl-ThPP + Enzyme N6-(lipoyl)lysine <=> [Dihydrolipoyllysine-residue (2-methylpropanoyl)transferase] S-(3-methylbutanoyl)dihydrolipoyllysine + Thiamin diphosphate (R07602, EC 1.2.4.4). Catalysed by 2-oxoisovalerate dehydrogenase E1 component subunit alpha: PDA1; 2-oxoisovalerate dehydrogenase E1 component subunit beta: PDB1.
(3) [Dihydrolipoyllysine-residue (2-methylpropanoyl)transferase] S-(3-methylbutanoyl)dihydrolipoyllysine => 3-Methylbutanoyl-CoA + Enzyme N6-(dihydrolipoyl)lysine. 3-Methylbutanoyl-CoA + Enzyme N6-(dihydrolipoyl)lysine <=> CoA + [Dihydrolipoyllysine-residue (2-methylpropanoyl)transferase] S-(3-methylbutanoyl)dihydrolipoyllysine (R04097, EC 2.3.1.168). Catalysed by 2-oxoisovalerate dehydrogenase E2 component (dihydrolipoyl transacylase): KGD2 (AWJ20_1923).
(4) Enzyme N6-(dihydrolipoyl)lysine => Enzyme N6-(lipoyl)lysine. Enzyme N6-(dihydrolipoyl)lysine + NAD+ <=> Enzyme N6-(lipoyl)lysine + NADH + H+ (R07618, EC 1.8.1.4). Catalysed by dihydrolipoyl dehydrogenase: LPD1 (AWJ20_96).
(5) From the product of step 3: 3-Methylbutanoyl-CoA => 3-Methylcrotonyl-CoA. 3-Methylbutanoyl-CoA + FAD <=> 3-Methylcrotonyl-CoA + FADH2 (R04095, EC 1.3.8.4, 1.3.8.7). Catalysed by acyl-CoA dehydrogenase: AWJ20_2392; isovaleryl-CoA dehydrogenase: AWJ20_3827.
(6) 3-Methylcrotonyl-CoA => 3-Methylglutaconyl-CoA. ATP + 3-Methylcrotonyl-CoA + HCO3- <=> ADP + Orthophosphate + 3-Methylglutaconyl-CoA (R04138, EC 6.4.1.4). Catalysed by 3-methylcrotonyl-CoA carboxylase alpha subunit: DUR1 (AWJ20_1025); 3-methylcrotonyl-CoA carboxylase beta subunit: AWJ20_3826.
(7) 3-Methylglutaconyl-CoA <=> (S)-3-Hydroxy-3-methylglutaryl-CoA. (S)-3-Hydroxy-3-methylglutaryl-CoA <=> 3-Methylglutaconyl-CoA + H2O (R02085, EC 4.2.1.18). Catalysed by methylglutaconyl-CoA hydratase: EHD3 (AWJ20_3311).
(8) (S)-3-Hydroxy-3-methylglutaryl-CoA => Acetoacetate. (S)-3-Hydroxy-3-methylglutaryl-CoA <=> Acetyl-CoA + Acetoacetate (R01360, EC 4.1.3.4). Catalysed by hydroxymethylglutaryl-CoA lyase: AWJ20_2986.

Further reactions:
3-Methyl-2-oxobutanoic acid + Thiamin diphosphate => 2-Methyl-1-hydroxypropyl-ThPP. 3-Methyl-2-oxobutanoic acid + Thiamin diphosphate <=> 2-Methyl-1-hydroxypropyl-ThPP + CO2 (R07599, EC 1.2.4.4). Catalysed by 2-oxoisovalerate dehydrogenase E1 component subunit alpha: PDA1; 2-oxoisovalerate dehydrogenase E1 component subunit beta: PDB1.
2-Methyl-1-hydroxypropyl-ThPP + Enzyme N6-(lipoyl)lysine <=> [Dihydrolipoyllysine-residue (2-methylpropanoyl)transferase] S-(2-methylpropanoyl)dihydrolipoyllysine + Thiamin diphosphate (R07600, EC 1.2.4.4). Catalysed by 2-oxoisovalerate dehydrogenase E1 component subunit alpha: PDA1; 2-oxoisovalerate dehydrogenase E1 component subunit beta: PDB1.
(S)-3-Methyl-2-oxopentanoic acid + Thiamin diphosphate => 2-Methyl-1-hydroxybutyl-ThPP. (S)-3-Methyl-2-oxopentanoic acid + Thiamin diphosphate <=> 2-Methyl-1-hydroxybutyl-ThPP + CO2 (R07603, EC 1.2.4.4). Catalysed by 2-oxoisovalerate dehydrogenase E1 component subunit alpha: PDA1; 2-oxoisovalerate dehydrogenase E1 component subunit beta: PDB1.
Enzyme N6-(lipoyl)lysine + 2-Methyl-1-hydroxybutyl-ThPP => [Dihydrolipoyllysine-residue (2-methylpropanoyl)transferase] S-(2-methylbutanoyl)dihydrolipoyllysine + Thiamin diphosphate. 2-Methyl-1-hydroxybutyl-ThPP + Enzyme N6-(lipoyl)lysine <=> [Dihydrolipoyllysine-residue (2-methylpropanoyl)transferase] S-(2-methylbutanoyl)dihydrolipoyllysine + Thiamin diphosphate (R07604, EC 1.2.4.4). Catalysed by 2-oxoisovalerate dehydrogenase E1 component subunit alpha: PDA1; 2-oxoisovalerate dehydrogenase E1 component subunit beta: PDB1.
[Dihydrolipoyllysine-residue (2-methylpropanoyl)transferase] S-(2-methylbutanoyl)dihydrolipoyllysine => (S)-2-Methylbutanoyl-CoA + Enzyme N6-(dihydrolipoyl)lysine. (S)-2-Methylbutanoyl-CoA + Enzyme N6-(dihydrolipoyl)lysine <=> CoA + [Dihydrolipoyllysine-residue (2-methylpropanoyl)transferase] S-(2-methylbutanoyl)dihydrolipoyllysine (R03174, EC 2.3.1.168). Catalysed by 2-oxoisovalerate dehydrogenase E2 component (dihydrolipoyl transacylase): KGD2.
(S)-2-Methylbutanoyl-CoA => 2-Methylbut-2-enoyl-CoA. (S)-2-Methylbutanoyl-CoA + Acceptor <=> 2-Methylbut-2-enoyl-CoA + Reduced acceptor (R03172, EC 1.3.8.5, 1.3.8.7). Catalysed by acyl-CoA dehydrogenase: AWJ20_2392; short-chain 2-methylacyl-CoA dehydrogenase: AWJ20_448.
2-Methylbut-2-enoyl-CoA => (2S,3S)-3-Hydroxy-2-methylbutanoyl-CoA. (2S,3S)-3-Hydroxy-2-methylbutanoyl-CoA <=> 2-Methylbut-2-enoyl-CoA + H2O (R04204, EC 4.2.1.17). Catalysed by enoyl-CoA hydratase: EHD3 (AWJ20_1054).
2-Methylacetoacetyl-CoA => Propanoyl-CoA + Acetyl-CoA. Propanoyl-CoA + Acetyl-CoA <=> CoA + 2-Methylacetoacetyl-CoA (R00927, EC 2.3.1.16). Catalysed by acetyl-CoA acyltransferase 1: POT1 (AWJ20_1140), POT1 (AWJ20_2360).
Acetyl-CoA <=> Acetoacetyl-CoA. 2 Acetyl-CoA <=> CoA + Acetoacetyl-CoA (R00238, EC 2.3.1.16, 2.3.1.9). Catalysed by acetyl-CoA C-acetyltransferase: ERG10 (AWJ20_239), ERG10 (AWJ20_4994); acetyl-CoA acyltransferase 1: POT1.
Acetyl-CoA + Acetoacetyl-CoA => (S)-3-Hydroxy-3-methylglutaryl-CoA. (S)-3-Hydroxy-3-methylglutaryl-CoA + CoA <=> Acetyl-CoA + H2O + Acetoacetyl-CoA (R01978, EC 2.3.3.10). Catalysed by hydroxymethylglutaryl-CoA synthase: ERG13 (AWJ20_88).
[Dihydrolipoyllysine-residue (2-methylpropanoyl)transferase] S-(2-methylpropanoyl)dihydrolipoyllysine => 2-Methylpropanoyl-CoA + Enzyme N6-(dihydrolipoyl)lysine. 2-Methylpropanoyl-CoA + Enzyme N6-(dihydrolipoyl)lysine <=> CoA + [Dihydrolipoyllysine-residue (2-methylpropanoyl)transferase] S-(2-methylpropanoyl)dihydrolipoyllysine (R02662, EC 2.3.1.168). Catalysed by 2-oxoisovalerate dehydrogenase E2 component (dihydrolipoyl transacylase): KGD2.
2-Methylpropanoyl-CoA => 2-Methylprop-2-enoyl-CoA. 2-Methylpropanoyl-CoA + Acceptor <=> 2-Methylprop-2-enoyl-CoA + Reduced acceptor (R02661, EC 1.3.8.5, 1.3.8.7). Catalysed by acyl-CoA dehydrogenase: AWJ20_2392; short-chain 2-methylacyl-CoA dehydrogenase: AWJ20_448.
2-Methylprop-2-enoyl-CoA => (S)-3-Hydroxyisobutyryl-CoA. 2-Methylprop-2-enoyl-CoA + H2O <=> (S)-3-Hydroxyisobutyryl-CoA (R04224, EC 4.2.1.17). Catalysed by enoyl-CoA hydratase: EHD3.
(S)-3-Hydroxyisobutyryl-CoA => (S)-3-Hydroxyisobutyrate. (S)-3-Hydroxyisobutyryl-CoA + H2O <=> CoA + (S)-3-Hydroxyisobutyrate (R05064, EC 3.1.2.4). Catalysed by 3-hydroxyisobutyryl-CoA hydrolase: EHD3 (AWJ20_5037).
(S)-3-Hydroxyisobutyrate <=> (S)-Methylmalonate semialdehyde. (S)-3-Hydroxyisobutyrate + NAD+ <=> (S)-Methylmalonate semialdehyde + NADH + H+ (R05066, EC 1.1.1.31). Catalysed by 3-hydroxyisobutyrate dehydrogenase: AWJ20_3291; 3-hydroxyisobutyrate/3-hydroxypropionate dehydrogenase: AWJ20_3507.
(S)-Methylmalonate semialdehyde => Methylmalonate. (S)-Methylmalonate semialdehyde + NAD+ + H2O <=> Methylmalonate + NADH + H+ (R03869, EC 1.2.1.3). Catalysed by aldehyde dehydrogenase (NAD+): ALD4 (AWJ20_1758), ALD2 (AWJ20_1884), ALD5 (AWJ20_1916), HFD1 (AWJ20_4602).
Methylmalonate => (R)-Methylmalonyl-CoA. Methylmalonate + CoA + ATP <=> (R)-Methylmalonyl-CoA + AMP + Diphosphate (R03383, EC 6.2.1.-). Catalysed by malonyl-CoA/methylmalonyl-CoA synthetase: PCS60 (AWJ20_24).
3-Methylcrotonyl-CoA <=> 3-Hydroxyisovaleryl-CoA. 3-Hydroxyisovaleryl-CoA <=> 3-Methylcrotonyl-CoA + H2O (R04137, EC 4.2.1.17). Catalysed by enoyl-CoA hydratase: EHD3.
Acetoacetate <=> Acetoacetyl-CoA. Succinyl-CoA + Acetoacetate <=> Succinate + Acetoacetyl-CoA (R00410, EC 2.8.3.5). Catalysed by 3-oxoacid CoA-transferase: AWJ20_1147.
L-Valine <=> 3-Methyl-2-oxobutanoic acid. L-Valine + 2-Oxoglutarate <=> 3-Methyl-2-oxobutanoic acid + L-Glutamate (R01214, EC 2.6.1.42). Catalysed by branched-chain amino acid aminotransferase: BAT1, BAT2.
2-Methyl-3-oxopropanoate => Propanoyl-CoA. 2-Methyl-3-oxopropanoate + CoA + NAD+ <=> Propanoyl-CoA + CO2 + NADH + H+ (R00922, EC 1.2.1.27). Catalysed by malonate-semialdehyde dehydrogenase (acetylating) / methylmalonate-semialdehyde dehydrogenase: ALD4 (AWJ20_516).
L-Isoleucine <=> (S)-3-Methyl-2-oxopentanoic acid. L-Isoleucine + 2-Oxoglutarate <=> (S)-3-Methyl-2-oxopentanoic acid + L-Glutamate (R02199, EC 2.6.1.42). Catalysed by branched-chain amino acid aminotransferase: BAT1, BAT2.
L-3-Aminoisobutanoate <=> (S)-Methylmalonate semialdehyde. L-3-Aminoisobutanoate + 2-Oxoglutarate <=> (S)-Methylmalonate semialdehyde + L-Glutamate (R04188, EC 2.6.1.22). Catalysed by 4-aminobutyrate aminotransferase / (S)-3-amino-2-methylpropionate transaminase: UGA1 (AWJ20_4802).

This pathway is Valine, leucine and isoleucine degradation - Sugiyamaella lignohabitans.
KEGG pathway slb00280
Class: Metabolism > Amino acid metabolism

Modules complete in this genome:
Leucine degradation, leucine => acetoacetate + acetyl-CoA (M00036)
